EMBL GEMs Stappia stellulata DSM 5886: Reactions with no subsystem
Organism: Stappia stellulata DSM 5886
24 reactions and 18 genes.

1. Alcohol dehydrogenase (propanol), EC 1.1.1.202
   NAD+ + 1-Propanol ⇌ H+ + NADH + Propanal  (cytosol)
   Genes: WP_029056816.1 or WP_029058196.1

2. Arsenate reductase (thioredoxin), EC 1.20.4.4
   Arsenate + Reduced thioredoxin → Arsenite + H2O + Oxidized thioredoxin  (cytosol)
   Genes: WP_029059664.1

3. 3 hydroxyacyl CoA dehydratase  3 hydroxydodecanoyl CoA
   (S)-3-Hydroxydodecanoyl-CoA ⇌ H2O + Trans Dodec 2 enoyl CoA  (cytosol)
   Genes: WP_029057902.1 or WP_029058825.1

4. NAD(P)H-flavin oxidoreductase, EC 1.5.1.39
   Reduced FMN + NADP+ → FMN + H+ + NADPH  (cytosol)
   Genes: WP_029059662.1

5. Ferredoxin : nadp reductase
   H+ + NADH + 2 NADP+ + Ferredoxin (reduced form 4:2) → NAD+ + 2 NADPH + Ferredoxin (oxidized form 4:2)  (cytosol)
   Genes: WP_051242085.1

6. Glutaredoxin reductase, EC 1.8.4.2
   Glutaredoxin (oxidized) + 2 Reduced glutathione → Glutaredoxin (reduced) + Oxidized glutathione  (cytosol)
   Genes: WP_029058597.1 or WP_029058812.1

7. SCYSSL
   2 Reduced glutathione + S-Sulfo-L-cysteine ⇌ L-Cysteine + Oxidized glutathione + H+ + Sulfite  (cytosol)

8. Cysteine lyase (nadph)
   L-Cysteine + H+ + NADPH → L-Alanine + Hydrogen sulfide + NADP+  (cytosol)
   Genes: WP_029057323.1

9. Biomass reaction
   0.000215957 10-Formyltetrahydrofolate + 0.497466 L-Alanine + 0.000215957 S-Adenosyl-L-methionine + 0.286451 L-Arginine + 0.233442 L-Asparagine + 0.233442 L-Aspartate + 52.4155 ATP + 0.00504062 Calcium + 0.00504062 Chloride + 0.000557809 CoA + 9.68419e-05 Co2+ + 0.129292 CTP + 0.000686609 Cu2+ + 0.0886878 L-Cysteine + 0.0253397 DATP + 0.0261638 DCTP + 0.0261638 DGTP + 0.0253397 DTTP + 0.000215957 FAD + 0.00650293 Fe2+ + 0.00756142 Fe3+ + 0.254849 L-Glutamine + 0.254849 L-Glutamate + 0.59329 Glycine + 0.208303 GTP + 47.0666 H2O + 0.0917461 L-Histidine + 0.281354 L-Isoleucine + 0.189029 Potassium + 0.436303 L-Leucine + 0.332324 L-Lysine + 0.148832 L-Methionine + 0.00840103 Magnesium + 0.000215957 5,10-Methylenetetrahydrofolate + 0.000669178 Mn2+ + 9.68419e-05 Menaquinol 8 + 0.00177318 NAD+ + 0.000432883 NADP+ + 0.179414 L-Phenylalanine + 0.214074 L-Proline + 0.000215957 Pyridoxal 5'-phosphate + 0.000215957 Riboflavin + 0.208977 L-Serine + 0.004201 Sulfate + 0.000215957 5,6,7,8-Tetrahydrofolate + 0.000215957 Thiamine diphosphate + 0.245675 L-Threonine + 0.0550478 L-Tryptophan + 0.133541 L-Tyrosine + 0.0968419 Undecaprenyl-diphospho-N-acetylmuramoyl-(N-acetylglucosamine)-L-ala-D-glu-meso-2,6-diaminopimeloyl-D-ala-D-ala + 0.139553 UTP + 0.409798 L-Valine + 0.000330231 Zinc → 52.2462 ADP + 52.2462 H+ + 52.242 Phosphate + 0.749462 Diphosphate  (cytosol)

10. 3 hydroxyacyl CoA dehydrogenase  acetoacetyl CoA
   Acetoacetyl-CoA + H+ + NADH ⇌ NAD+ + S 3 Hydroxybutyryl CoA  (cytosol)
   Genes: WP_029058038.1

11. 3 hydroxyacyl CoA dehydratase  3 hydroxybutanoyl CoA
   S 3 Hydroxybutyryl CoA ⇌ Crotonoyl-CoA + H2O  (cytosol)
   Genes: WP_029057902.1 or WP_029058825.1

12. IMP cyclohydrolase, EC 3.5.4.10
   5-Formamido-1-(5-phospho-D-ribosyl)imidazole-4-carboxamide → H2O + IMP  (cytosol)
   Genes: WP_029058116.1

13. Acetohydroxy acid isomeroreductase, EC 1.1.1.86
   (S)-2-Acetolactate + H+ + NADPH → (R)-2,3-Dihydroxy-3-methylbutanoate + NADP+  (cytosol)
   Genes: WP_029058935.1

14. 3-ketoacyl-CoA thiolase, EC 2.3.1.9
   3-Oxohexanoyl-CoA + CoA → Acetyl-CoA + Butanoyl-CoA  (cytosol)
   Genes: WP_029057910.1

15. 3-ketoacyl-CoA thiolase, EC 2.3.1.9
   3-Oxooctanoyl-CoA + CoA → Acetyl-CoA + Hexanoyl-CoA (n-C6:0CoA)  (cytosol)
   Genes: WP_029057910.1

16. 3-ketoacyl-CoA thiolase, EC 2.3.1.9
   3-Oxodecanoyl-CoA + CoA → Acetyl-CoA + Octanoyl-CoA (n-C8:0CoA)  (cytosol)
   Genes: WP_029057910.1

17. 3-ketoacyl-CoA thiolase, EC 2.3.1.9
   3-Oxododecanoyl-CoA + CoA → Acetyl-CoA + Decanoyl-CoA (n-C10:0CoA)  (cytosol)
   Genes: WP_029057910.1

18. 3-ketoacyl-CoA thiolase, EC 2.3.1.9
   3-Oxotetradecanoyl-CoA + CoA → Acetyl-CoA + Dodecanoyl-CoA (n-C12:0CoA)  (cytosol)
   Genes: WP_029057910.1

19. 3-ketoacyl-CoA thiolase, EC 2.3.1.9
   3-Oxohexadecanoyl-CoA + CoA → Acetyl-CoA + Tetradecanoyl-CoA (n-C14:0CoA)  (cytosol)
   Genes: WP_029057910.1

20. OP4ENH3, EC 4.2.1.80
   H2O + 2-Oxopent-4-enoate → 4-Hydroxy-2-oxopentanoate  (cytosol)
   Genes: WP_084650196.1

21. HOPNTAL3, EC 4.1.3.39
   4-Hydroxy-2-oxopentanoate → Acetaldehyde + Pyruvate  (cytosol)

22. L-alanine dehydrogenase, EC 1.4.1.1
   H+ + NADH + Ammonium + Pyruvate → L-Alanine + H2O + NAD+  (cytosol)
   Genes: WP_029058924.1

23. Phosphoglycerate kinase
   3-Phospho-D-glyceroyl phosphate + ADP ⇌ 3-Phospho-D-glycerate + ATP  (cytosol)
   Genes: WP_029059416.1

24. Succinyldiaminopimelate transaminase, EC 2.6.1.17
   L-Glutamate + N-Succinyl-2-L-amino-6-oxoheptanedioate → 2-Oxoglutarate + N-Succinyl-LL-2,6-diaminoheptanedioate  (cytosol)
   Genes: WP_029060106.1

Genes: WP_029058924.1, WP_029056816.1, WP_029058196.1, WP_029059664.1, WP_029057323.1, WP_029057902.1, WP_029058825.1, WP_029059662.1, WP_051242085.1, WP_029058597.1, WP_029058812.1, WP_029058038.1, WP_029058116.1, WP_029058935.1, WP_029057910.1, WP_084650196.1, WP_029059416.1, WP_029060106.1